Organism: Oligella urethralis DNF00040. Proteins placed by automatic annotation (unreviewed entries).

Member: glycine hydroxymethyltransferase (EC 2.1.2.1). Genes: glyA (HMPREF2130_03790, A0A095Z9W6)
  (6R)-5,10-methylene-5,6,7,8-tetrahydrofolate + glycine + H2O = (6S)-5,6,7,8-tetrahydrofolate + L-serine [RHEA:15481]
Member: methylenetetrahydrofolate reductase (NADH) (EC 1.5.1.54); methylenetetrahydrofolate reductase [NAD(P)H] (EC 1.5.1.20). Genes: HMPREF2130_06445 (A0A096AIB8)
  (6S)-5-methyl-5,6,7,8-tetrahydrofolate + NAD(+) = (6R)-5,10-methylene-5,6,7,8-tetrahydrofolate + NADH + H(+) [RHEA:19821]
Member: methenyltetrahydrofolate cyclohydrolase (EC 3.5.4.9); methylenetetrahydrofolate dehydrogenase (NADP(+)) (EC 1.5.1.5). Genes: folD (HMPREF2130_00655, A0A095ZCU5)
  (6R)-5,10-methenyltetrahydrofolate + H2O = (6R)-10-formyltetrahydrofolate + H(+) [RHEA:23700]
  (6R)-5,10-methylene-5,6,7,8-tetrahydrofolate + NADP(+) = (6R)-5,10-methenyltetrahydrofolate + NADPH [RHEA:22812]

Pathway: tetrahydrofolate interconversion (one-carbon metabolism) in Oligella urethralis DNF00040.
